# Xanthomonas sacchari LXP-1792

Carbohydrate-active enzymes of this genome, by CAZy family (locus or protein name [GenBank protein]).
Taxonomy ID: 56458
Lineage: cellular organisms; Bacteria; Pseudomonadati; Pseudomonadota; Gammaproteobacteria; Lysobacterales; Lysobacteraceae; Xanthomonas
Glycoside Hydrolases (GH) in 89 proteins; GlycosylTransferases (GT) in 46 proteins; Polysaccharide Lyases (PL) in 4 proteins; Carbohydrate Esterases (CE) in 7 proteins; Carbohydrate-Binding Modules (CBM) in 17 proteins

GH2
  ACM9XD_11785 (GalA) [XQA60112.1]
  ACM9XD_20315 [XQA61687.1]
GH3
  ACM9XD_03285 [XQA62399.1]
  ACM9XD_03310 [XQA62403.1]
  ACM9XD_11895 (NagZ) [XQA60130.1]
  ACM9XD_15235 [XQA60750.1]
  ACM9XD_11165 [XQA59998.1]
  ACM9XD_20320 (fragment) [XQA61688.1]
  ACM9XD_03390 [XQA62419.1]
  ACM9XD_18170 [XQA61297.1]
GH4
  ACM9XD_20345 [XQA61692.1]
GH5
  ACM9XD_03950 [XQA62522.1]
  ACM9XD_05090 [XQA62737.1]
  ACM9XD_05095 [XQA62738.1]
  ACM9XD_05100 [XQA62739.1]
  ACM9XD_07315 [XQA63144.1]
GH5+CBM2
  ACM9XD_07950 [XQA63261.1]
  ACM9XD_07955 [XQA63775.1]
GH8
  ACM9XD_09090 (BcsZ) [XQA63478.1]
GH9
  ACM9XD_13120 [XQA60359.1]
GH12
  ACM9XD_01425 [XQA62045.1]
GH13
  ACM9XD_09365 [XQA63792.1]
  ACM9XD_18540 [XQA63879.1]
  ACM9XD_01350 [XQA62031.1]
  ACM9XD_18565 [XQA61372.1]
  ACM9XD_02095 (TreY) [XQA63719.1]
  ACM9XD_02335 (TreS) [XQA62219.1]
GH15
  ACM9XD_06770 [XQA63044.1]
  ACM9XD_00105 [XQA61798.1]
GH18
  ACM9XD_20085 [XQA63897.1]
  ACM9XD_20305 [XQA63906.1]
GH19
  ACM9XD_07225 (fragment) [XQA63128.1]
GH20
  ACM9XD_20310 [XQA61686.1]
GH23
  ACM9XD_18805 [XQA61415.1]
  ACM9XD_07920 [XQA63255.1]
  ACM9XD_01575 [XQA62073.1]
GH23+CBM50
  ACM9XD_12635 [XQA60270.1]
  ACM9XD_10675 [XQA59909.1]
GH28
  ACM9XD_01810 [XQA62120.1]
GH29
  ACM9XD_20300 [XQA61685.1]
  ACM9XD_20425 (fragment) [XQA61708.1]
  ACM9XD_11780 [XQA63816.1]
GH30
  ACM9XD_07830 [XQA63239.1]
GH31
  ACM9XD_15120 [XQA60729.1]
GH31+CBM32+CBM51
  ACM9XD_02710 [XQA62293.1]
GH33
  ACM9XD_20430 [XQA61709.1]
GH35
  ACM9XD_15115 [XQA63848.1]
  ACM9XD_20330 [XQA61690.1]
  ACM9XD_20360 [XQA61695.1]
GH37
  ACM9XD_07925 (TreA) [XQA63256.1]
GH42
  ACM9XD_07835 [XQA63240.1]
GH43
  ACM9XD_04990 [XQA62718.1]
  ACM9XD_03275 [XQA63727.1]
  ACM9XD_13030 [XQA60342.1]
GH43+CBM91
  ACM9XD_03290 [XQA62400.1]
GH51
  ACM9XD_11690 [XQA60095.1]
GH53
  ACM9XD_01725 [XQA62103.1]
  ACM9XD_11790 [XQA60113.1]
GH67
  ACM9XD_03300 [XQA63728.1]
GH73
  ACM9XD_16030 (FlgJ) [XQA60900.1]
GH77
  ACM9XD_02090 [XQA62174.1]
GH84
  ACM9XD_07590 [XQA63197.1]
GH92
  ACM9XD_20355 [XQA61694.1]
  ACM9XD_02345 [XQA62221.1]
  ACM9XD_02305 [XQA62214.1]
  ACM9XD_02315 [XQA62216.1]
GH97
  ACM9XD_18555 [XQA61370.1]
GH103
  ACM9XD_01785 (MltB) [XQA62115.1]
  ACM9XD_05175 [XQA63745.1]
GH108
  ACM9XD_12020 [XQA60154.1]
  ACM9XD_17555 [XQA61179.1]
GH109
  ACM9XD_02700 [XQA62291.1]
GH113
  ACM9XD_09060 [XQA63472.1]
GH121
  ACM9XD_13025 (fragment) [XQA63828.1]
GH125
  ACM9XD_20350 [XQA61693.1]
GH127
  ACM9XD_13420 [XQA60418.1]
GH144
  ACM9XD_14095 [XQA60545.1]
GH146
  ACM9XD_13040 [XQA60343.1]
GH186
  ACM9XD_05975 [XQA62900.1]
GHnc
  ACM9XD_03240 [XQA62392.1]
  ACM9XD_18610 [XQA61380.1]
  ACM9XD_14280 [XQA60579.1]
GHnc+GH13
  ACM9XD_02340 [XQA62220.1]
GT2
  ACM9XD_00215 [XQA61819.1]
  ACM9XD_10815 [XQA59933.1]
  ACM9XD_08750 [XQA63413.1]
  ACM9XD_06725 [XQA63037.1]
  ACM9XD_02045 (MdoH) [XQA62165.1]
  ACM9XD_02470 [XQA62246.1]
  ACM9XD_09050 [XQA63470.1]
  ACM9XD_06470 [XQA62990.1]
  ACM9XD_20145 [XQA61658.1]
  ACM9XD_09040 [XQA63468.1]
  ACM9XD_09080 (BcsA) [XQA63476.1]
  ACM9XD_16335 [XQA60957.1]
  ACM9XD_08070 [XQA63284.1]
GT2+GT2+GT4
  ACM9XD_15905 [XQA63856.1]
GT4
  ACM9XD_00410 [XQA61854.1]
  ACM9XD_00230 [XQA61822.1]
  ACM9XD_16375 [XQA60965.1]
  ACM9XD_10550 [XQA59892.1]
  ACM9XD_16370 [XQA60964.1]
  ACM9XD_01230 [XQA62012.1]
  ACM9XD_14285 [XQA60580.1]
  ACM9XD_18460 [XQA61354.1]
  ACM9XD_08735 [XQA63781.1]
GT5
  ACM9XD_02075 (GlgA) [XQA62171.1]
GT9
  ACM9XD_10720 [XQA63805.1]
GT19
  ACM9XD_19490 (LpxB) [XQA61542.1]
GT20
  ACM9XD_00110 (OtsA) [XQA61799.1]
GT26
  ACM9XD_18435 [XQA61349.1]
GT28
  ACM9XD_09295 (MurG) [XQA63790.1]
GT30
  ACM9XD_01215 (WaaA) [XQA62009.1]
GT41
  ACM9XD_09990 [XQA63638.1]
GT51
  ACM9XD_20150 (MtgA) [XQA63902.1]
  ACM9XD_11050 (PbpC) [XQA59975.1]
  ACM9XD_20540 (MrcB) [XQA61727.1]
  ACM9XD_00795 [XQA61931.1]
GT70
  ACM9XD_18445 (fragment) [XQA61351.1]
GT94
  ACM9XD_18455 [XQA61353.1]
GT119
  ACM9XD_01820 (RodA) [XQA62122.1]
  ACM9XD_09290 (FtsW) [XQA63512.1]
GT121
  ACM9XD_02475 [XQA62247.1]
  ACM9XD_01225 [XQA62011.1]
GTnc
  ACM9XD_09015 [XQA63463.1]
  ACM9XD_02480 [XQA62248.1]
GTnc+GT2
  ACM9XD_08730 [XQA63780.1]
PL1
  ACM9XD_19845 [XQA61608.1]
  ACM9XD_08890 [XQA63440.1]
PL4
  ACM9XD_01415 [XQA62043.1]
PLnc
  ACM9XD_05115 [XQA62742.1]
CE8
  ACM9XD_13815 [XQA60493.1]
CE9
  ACM9XD_01590 (NagA) [XQA62076.1]
  ACM9XD_02735 [XQA62298.1]
CE11
  ACM9XD_09325 (LpxC) [XQA63518.1]
CE12
  ACM9XD_05495 [XQA62806.1]
CE20
  ACM9XD_15110 [XQA60728.1]
  ACM9XD_03295 [XQA62401.1]
CBM32
  ACM9XD_06160 [XQA62936.1]
CBM48+GH13
  ACM9XD_02330 (GlgB) [XQA62218.1]
  ACM9XD_02105 (GlgX) [XQA62176.1]
  ACM9XD_02080 [XQA62172.1]
  ACM9XD_02085 (TreZ) [XQA62173.1]
  ACM9XD_14995 (GlgX) [XQA60709.1]
CBM50
  ACM9XD_14750 [XQA60663.1]
  ACM9XD_02505 [XQA62253.1]
  ACM9XD_02745 [XQA62300.1]
CBM63
  ACM9XD_01620 [XQA62082.1]